L-threonine degradation via oxydo-reductase pathway in Mobilicoccus pelagius NBRC 104925

Class: Amino-acid degradation. Proteins placed by automatic annotation (unreviewed entries).

Sub-pathway: glycine from L-threonine
Step 1 of 2: L-threonine 3-dehydrogenase (EC 1.1.1.103). Genes: tdh (MOPEL_132_00240, H5UV99)
  L-threonine + NAD(+) = (2S)-2-amino-3-oxobutanoate + NADH + H(+) [RHEA:13161]
Step 2 of 2: glycine C-acetyltransferase (EC 2.3.1.29). Genes: kbl (MOPEL_132_00230, H5UV98)
  glycine + acetyl-CoA = (2S)-2-amino-3-oxobutanoate + CoA [RHEA:20736]
